# RNA processing > RNA modification > mRNA polyadenylation > Cleavage Factor I (CF-Im) complex

Organism: Solanum lycopersicum
Source: MapMan bin assignment (MapMan store resource 539)

RNA processing > RNA modification > mRNA polyadenylation > Cleavage Factor I (CF-Im) complex > component CPFS5/CFIm25 (4):
- LOC101261536 (pre-mRNA cleavage factor Im 25 kDa subunit 1)
- LOC101249048 (pre-mRNA cleavage factor Im 25 kDa subunit 2)
- LOC101268710 (pre-mRNA cleavage factor Im 25 kDa subunit 2)
- LOC101268418 (pre-mRNA cleavage factor Im 25 kDa subunit 2)

RNA processing > RNA modification > mRNA polyadenylation > Cleavage Factor I (CF-Im) complex > component CPFS6/CFIm68 (3):
- Solyc05g013970
- Solyc07g065510
- Solyc10g005980

Identifier: 16.2.2.4
Parent bin: RNA processing > RNA modification > mRNA polyadenylation
Child terms with annotated genes: RNA processing > RNA modification > mRNA polyadenylation > Cleavage Factor I (CF-Im) complex > component CPFS5/CFIm25 (4); RNA processing > RNA modification > mRNA polyadenylation > Cleavage Factor I (CF-Im) complex > component CPFS6/CFIm68 (3)
